Entner-Doudoroff pathway in Jatrophihabitans telluris N237

Genome GCF_023516435.1 (Actinomycetota); 1 of 1 orthologous groups present.

- Eda, 2-keto-3-deoxy-6-phosphogluconate aldolase (COG0800; EC 4.1.2.14): M6D93_RS00345 (WP_283818617.1, 235 aa), M6D93_RS06320 (WP_249773515.1, 213 aa)
